Organism: Prasinoderma coloniale
Source: MapMan bin assignment (PLAZA 5.0)

Genes assigned to this bin (1):
- PRCOL_00006365

MapMan bin: Amino acid metabolism > degradation > branched-chain amino acid > isovaleryl-CoA-dehydrogenase (IVDH)
Identifier: 4.2.7.3
Parent bin: Amino acid metabolism > degradation > branched-chain amino acid
